A KEGG organism pathway
Organism: Chlamydia gallinacea (Prokaryotes > Bacteria > Chlamydiota > Chlamydia)
Projected from a reference pathway through KEGG orthologs, so not all of it need apply to this organism.

Reaction sequence 1:
1. L-Glutamate => L-Glutamyl-tRNA(Glu). tRNA(Glu) + L-Glutamate + ATP <=> L-Glutamyl-tRNA(Glu) + Diphosphate + AMP (R05578, EC 6.1.1.17). Catalysed by glutamyl-tRNA synthetase: M787_002840.
2. L-Glutamyl-tRNA(Glu) => (S)-4-Amino-5-oxopentanoate. L-Glutamyl-tRNA(Glu) + NADPH + H+ <=> (S)-4-Amino-5-oxopentanoate + tRNA(Glu) + NADP+ (R04109, EC 1.2.1.70). Catalysed by glutamyl-tRNA reductase: hemA (M787_002050).
3. (S)-4-Amino-5-oxopentanoate => 5-Aminolevulinate. 5-Aminolevulinate <=> (S)-4-Amino-5-oxopentanoate (R02272, EC 5.4.3.8). Catalysed by glutamate-1-semialdehyde 2,1-aminomutase: M787_000030.
4. 5-Aminolevulinate => Porphobilinogen. 2 5-Aminolevulinate <=> Porphobilinogen + 2 H2O (R00036, EC 4.2.1.24). Catalysed by porphobilinogen synthase: M787_001910.
5. Porphobilinogen => Hydroxymethylbilane. 4 Porphobilinogen + H2O <=> Hydroxymethylbilane + 4 Ammonia (R00084, EC 2.5.1.61). Catalysed by hydroxymethylbilane synthase: M787_003490.
6. Hydroxymethylbilane => Uroporphyrinogen III. Hydroxymethylbilane <=> Uroporphyrinogen III + H2O (R03165, EC 4.2.1.75). Catalysed by uroporphyrinogen-III synthase: M787_003050.
7. Uroporphyrinogen III => Coproporphyrinogen III. Uroporphyrinogen III <=> Coproporphyrinogen III + 4 CO2 (R03197, EC 4.1.1.37). Catalysed by uroporphyrinogen decarboxylase: M787_001200.
8. Coproporphyrinogen III => Protoporphyrinogen IX. Coproporphyrinogen III + 2 S-Adenosyl-L-methionine <=> Protoporphyrinogen IX + 2 CO2 + 2 L-Methionine + 2 5'-Deoxyadenosine (R06895, EC 1.3.98.3). Catalysed by oxygen-independent coproporphyrinogen III oxidase: M787_001205.
9. Protoporphyrinogen IX => Protoporphyrin. Protoporphyrinogen IX + 3 Oxygen <=> Protoporphyrin + 3 Hydrogen peroxide (R03222, EC 1.3.3.4). Catalysed by protoporphyrinogen/coproporphyrinogen III oxidase: M787_001210.
10. Protoporphyrin => Heme. Protoporphyrin + Fe2+ <=> Heme + 2 H+ (R00310, EC 4.98.1.1). Catalysed by protoporphyrin/coproporphyrin ferrochelatase: M787_002625.

Reaction sequence 2 (genes listed for only part of it):
1. L-Glutamyl-tRNA(Glu) => (S)-4-Amino-5-oxopentanoate. Reaction R04109 (hemA), as in step 2 of reaction sequence 1.
2. (S)-4-Amino-5-oxopentanoate => 5-Aminolevulinate. Reaction R02272 (M787_000030), as in step 3 of reaction sequence 1.
3. 5-Aminolevulinate => Porphobilinogen. Reaction R00036 (M787_001910), as in step 4 of reaction sequence 1.
4. Porphobilinogen => Hydroxymethylbilane. Reaction R00084 (M787_003490), as in step 5 of reaction sequence 1.
5. Hydroxymethylbilane => Uroporphyrinogen III. Reaction R03165 (M787_003050), as in step 6 of reaction sequence 1.
6. Uroporphyrinogen III => Coproporphyrinogen III. Reaction R03197 (M787_001200), as in step 7 of reaction sequence 1.
7. Coproporphyrinogen III => Coproporphyrin III. Coproporphyrinogen III + 3 Oxygen <=> Coproporphyrin III + 3 Hydrogen peroxide (R04178, EC 1.3.3.15). Catalysed by protoporphyrinogen/coproporphyrinogen III oxidase: M787_001210.
8. Coproporphyrin III => Fe-coproporphyrin III. Fe-coproporphyrin III + 2 H+ <=> Coproporphyrin III + Fe2+ (R11329, EC 4.99.1.9). Catalysed by protoporphyrin/coproporphyrin ferrochelatase: M787_002625.
9. Fe-coproporphyrin III => Heme. Reaction R11522. No gene is listed for this step.

Further reactions:
* Uroporphyrinogen I => Coproporphyrinogen I. Uroporphyrinogen I <=> Coproporphyrinogen I + 4 CO2 (R04972, EC 4.1.1.37). Catalysed by uroporphyrinogen decarboxylase: M787_001200.

The pathway described above: Porphyrin metabolism - Chlamydia gallinacea
KEGG pathway cgz00860
Class: Metabolism > Metabolism of cofactors and vitamins

Modules complete in this genome:
* Heme biosynthesis, plants and bacteria, glutamate => heme (M00121)
